iPN730 (YeastsModels): Sphingolipid metabolism
Organism: Lachancea kluyveri
22 reactions and 12 genes.
The model file names no subsystems; reactions are grouped by the subsystem or pathway that their identifiers have in BiGG, VMH, KEGG or MetaCyc, so a group may be only a fragment of its pathway.

1. mannose inositol P 2 ceramide synthase ceramide 2 26C yeast specific
   0.01 phosphatidyl 1D myo inositol yeast specific + 0.01 mannose inositol phosphorylceramide ceramide 2 24C yeast specific => 0.01 1 2 Diacylglycerol yeast specific + 0.01 mannose inositol P2 ceramide ceramide 2 24C yeast specific  (cytosol)
   Genes: PCCGCIGL_07840

2. Ceramide 2 synthase 24C endoplasmic reticular
   tetracosanoyl-CoA (n-C24:0CoA) + Phytosphingosine <=> Ceramide 2 Phytosphingosine n C24 0 + CoA + H plus  (endoplasmic_Reticulum)
   Genes: PCCGCIGL_03627

3. mannose inositol P 2 ceramide synthase ceramide 1 26C yeast specific
   0.01 phosphatidyl 1D myo inositol yeast specific + 0.01 mannose inositol phosphorylceramide ceramide 1 26C yeast specific => 0.01 1 2 Diacylglycerol yeast specific + 0.01 mannose inositol P2 ceramide ceramide 1 26C yeast specific  (cytosol)
   Genes: PCCGCIGL_07840

4. sphingoid base phosphate phosphatase sphinganine 1 phosphatase endoplasmic reticulum, EC 3.1.3.-, 3.1.3.4
   H2O + Sphinganine 1 phosphate <=> Phosphate + Sphinganine  (endoplasmic_Reticulum)
   Genes: PCCGCIGL_02003

5. Ceramide 1 synthase 26C endoplasmic reticular
   Hexacosanoyl_CoA + Sphinganine => Ceramide 1 Sphinganine n C26 0 + CoA + H plus  (endoplasmic_Reticulum)
   Genes: PCCGCIGL_07272 or PCCGCIGL_03627

6. Ceramide 1 synthase 24C endoplasmic reticular
   tetracosanoyl-CoA (n-C24:0CoA) + Sphinganine => Ceramide 1 Sphinganine n C24 0 + CoA + H plus  (endoplasmic_Reticulum)
   Genes: PCCGCIGL_07272 or PCCGCIGL_03627

7. Inositol phosphorylceramide synthase ceramide 1 24C yeast specific
   0.01 phosphatidyl 1D myo inositol yeast specific + Ceramide 1 Sphinganine n C24 0 => 0.01 1 2 Diacylglycerol yeast specific + 0.01 Inositol phosphorylceramide ceramide 1 24C yeast specific  (cytosol)
   Genes: PCCGCIGL_00550

8. mannose inositol P 2 ceramide synthase ceramide 2 24C yeast specific
   0.01 phosphatidyl 1D myo inositol yeast specific + 0.01 mannose inositol phosphorylceramide ceramide 2 26C yeast specific => 0.01 1 2 Diacylglycerol yeast specific + 0.01 mannose inositol P2 ceramide ceramide 2 26C yeast specific  (cytosol)
   Genes: PCCGCIGL_07840

9. mannose inositol P 2 ceramide synthase ceramide 3 26C yeast specific
   0.01 phosphatidyl 1D myo inositol yeast specific + 0.01 mannose inositol phosphorylceramide ceramide 3 26C => 0.01 1 2 Diacylglycerol yeast specific + 0.01 mannose inositol P2 ceramide ceramide 3 26C yeast specific  (cytosol)
   Genes: PCCGCIGL_07840

10. Inositol phosphorylceramide synthase ceramide 2 24C yeast specific
   0.01 phosphatidyl 1D myo inositol yeast specific + Ceramide 2 Phytosphingosine n C24 0 => 0.01 1 2 Diacylglycerol yeast specific + 0.01 Inositol phosphorylceramide ceramide 2 24C yeast specific  (cytosol)
   Genes: PCCGCIGL_00550

11. Inositol phosphoryceramide synthase ceramide 2 26C yeast specific
   0.01 phosphatidyl 1D myo inositol yeast specific + Ceramide 2 Phytosphingosine n C26 0 => 0.01 1 2 Diacylglycerol yeast specific + 0.01 Inositol phosphorylceramide ceramide 2 26C yeast specific  (cytosol)
   Genes: PCCGCIGL_00550

12. Ceramide 2 synthase 26C endoplasmic reticular
   Hexacosanoyl_CoA + Phytosphingosine => Ceramide 2 Phytosphingosine n C26 0 + CoA + H plus  (endoplasmic_Reticulum)
   Genes: PCCGCIGL_03627

13. Inositol phosphorylceramide synthase ceramide 1 26C yeast specific
   0.01 phosphatidyl 1D myo inositol yeast specific + Ceramide 1 Sphinganine n C26 0 => 0.01 1 2 Diacylglycerol yeast specific + 0.01 Inositol phosphorylceramide ceramide 1 26C yeast specific  (cytosol)
   Genes: PCCGCIGL_00550

14. mannose inositol P 2 ceramide synthase ceramide 3 24C yeast specific
   0.01 phosphatidyl 1D myo inositol yeast specific + 0.01 mannose inositol phosphorylceramide ceramide 3 24C yeast specific => 0.01 1 2 Diacylglycerol yeast specific + 0.01 mannose inositol P2 ceramide ceramide 3 24C yeast specific  (cytosol)
   Genes: PCCGCIGL_07840

15. Inositol phosphorylceramide synthase ceramide 3 26C yeast specific
   0.01 phosphatidyl 1D myo inositol yeast specific + Ceramide 3 Phytosphingosine n C26 0OH => 0.01 1 2 Diacylglycerol yeast specific + 0.01 Inositol phosphorylceramide ceramide 3 26C yeast specific  (cytosol)
   Genes: PCCGCIGL_00550

16. mannose inositol P 2 ceramide synthase ceramide 1 24C yeast specific
   0.01 phosphatidyl 1D myo inositol yeast specific + 0.01 mannose inositol phosphorylceramide ceramide 1 24C yeast specific => 0.01 1 2 Diacylglycerol yeast specific + 0.01 mannose inositol P2 ceramide ceramide 1 24C yeast specific  (cytosol)
   Genes: PCCGCIGL_07840

17. Inositol phosphorylceramide synthase ceramide 3 24C yeast specific
   0.01 phosphatidyl 1D myo inositol yeast specific + Ceramide 3 Phytosphingosine n C24 0OH => 0.01 1 2 Diacylglycerol yeast specific + 0.01 Inositol phosphorylceramide ceramide 3 24C yeast specific  (cytosol)
   Genes: PCCGCIGL_00550

18. 3 Dehydrosphinganine reductase, EC 1.1.1.102
   3_Dehydrosphinganine + H plus + NADPH => NADP + Sphinganine  (cytosol)
   Genes: PCCGCIGL_02949

19. sphingolipid long chain base kinase sphinganine, EC 2.7.1.91
   ATP + Sphinganine => ADP + H plus + Sphinganine 1 phosphate  (cytosol)
   Genes: PCCGCIGL_03616 or PCCGCIGL_03616

20. Phytosphingosine synthesis, EC 1.14.-.-, 1.14.13.169
   H plus + NADPH + O2 + Sphinganine => H2O + NADP + Phytosphingosine  (cytosol)
   Genes: PCCGCIGL_06091

21. serine C palmitoyltransferase, EC 2.3.1.50
   H plus + Palmitoyl_CoA + L_Serine => 3_Dehydrosphinganine + CO2 + CoA  (cytosol)
   Genes: PCCGCIGL_02723 or PCCGCIGL_06792 or PCCGCIGL_07860

22. sphinganine phosphate lyase, EC 4.1.2.27
   Sphinganine 1 phosphate => Phosphoethanolamine + Hexadecanal  (cytosol)
   Genes: PCCGCIGL_06096